Organism: Prosthecobacter fusiformis. Proteins placed by automatic annotation (unreviewed entries).

Sub-pathway: D-glyceraldehyde 3-phosphate and glycerone phosphate from D-glucose
Step 2 of 4: glucose-6-phosphate isomerase (EC 5.3.1.9). Genes: pgi (EI77_02925, A0A4R7RWE2)
  alpha-D-glucose 6-phosphate = beta-D-fructose 6-phosphate [RHEA:11816]
Step 3 of 4: 6-phosphofructokinase (EC 2.7.1.11). Genes: pfkA (EI77_01414, A0A4R7S5X2), EI77_04031 (A0A4V6Q589)
  beta-D-fructose 6-phosphate + ATP = beta-D-fructose 1,6-bisphosphate + ADP + H(+) [RHEA:16109]
Step 3 of 4: 6-phosphofructokinase (EC 2.7.1.11); diphosphate--fructose-6-phosphate 1-phosphotransferase (EC 2.7.1.90). Genes: pfkA (EI77_00746, A0A4R7ST71)
  beta-D-fructose 6-phosphate + ATP = beta-D-fructose 1,6-bisphosphate + ADP + H(+) [RHEA:16109]
  beta-D-fructose 6-phosphate + diphosphate = beta-D-fructose 1,6-bisphosphate + phosphate + H(+) [RHEA:13613]
Step 4 of 4: fructose-bisphosphate aldolase (EC 4.1.2.13). Genes: EI77_03278 (A0A4R7RRH3)
  beta-D-fructose 1,6-bisphosphate = D-glyceraldehyde 3-phosphate + dihydroxyacetone phosphate [RHEA:14729]

Sub-pathway: D-glyceraldehyde 3-phosphate from glycerone phosphate
Step 1 of 1: triose-phosphate isomerase (EC 5.3.1.1). Genes: tpiA (EI77_01969, A0A4R7RYC7)
  D-glyceraldehyde 3-phosphate = dihydroxyacetone phosphate [RHEA:18585]

Sub-pathway: pyruvate from D-glyceraldehyde 3-phosphate
Step 2 of 5: phosphoglycerate kinase (EC 2.7.2.3). Genes: pgk (EI77_01970, A0A4R7RYB5)
  (2R)-3-phosphoglycerate + ATP = (2R)-3-phospho-glyceroyl phosphate + ADP [RHEA:14801]
Step 3 of 5: phosphoglycerate mutase (2,3-diphosphoglycerate-dependent) (EC 5.4.2.11); phosphoglycerate mutase (2,3-diphosphoglycerate-independent) (EC 5.4.2.12). Genes: gpmI (EI77_00312, A0A4R7SP89)
  (2R)-2-phosphoglycerate = (2R)-3-phosphoglycerate [RHEA:15901]
Step 4 of 5: phosphopyruvate hydratase (EC 4.2.1.11). Genes: eno (EI77_02924, A0A4R7RWN6)
  (2R)-2-phosphoglycerate = phosphoenolpyruvate + H2O [RHEA:10164]
Step 5 of 5: pyruvate kinase (EC 2.7.1.40). Genes: EI77_03854 (A0A4R7RPE4)
  pyruvate + ATP = phosphoenolpyruvate + ADP + H(+) [RHEA:18157]

Pathway: glycolysis (carbohydrate degradation) in Prosthecobacter fusiformis.
